GlycosylTransferase family GT55
===============================

CAZy family.
Activities in Family: Mannosyl-3-phosphoglycerate synthase / [retaining] GDP-Man: 3-phosphoglycerate α-mannosyltransferase (EC 2.4.1.217);
Mechanism: Retaining
3D Structure Status: GT-A
Note: Distantly related to family GT2

Characterized enzymes:
mannosyl-3-phosphoglycerate synthase (MpgS), EC 2.4.1.217 - Palaeococcus ferrophilus DSM 13482; GenBank AAY44813.1; UniProt Q2VPS1
α-mannosyltransferase (MPG synthase; PH0927), EC 2.4.1.217 - Pyrococcus horikoshii OT3; GenBank BAA30023.1; UniProt O58689; PDB 2ZU7, 2ZU8, 2ZU9
mannosyl-3-phosphoglycerate synthase (MpgS), EC 2.4.1.217 - Thermococcus litoralis DSM 5474; GenBank AAY44815.1; UniProt Q2VPR9
mannosyl-3-phosphoglycerate synthase/phosphatase (MgsD;DET1363), EC 2.4.1.217 - Dehalococcoides mccartyi 195; GenBank AAW39385.1; UniProt Q3Z6S5
mannosyl-3-phosphoglycerate synthase (MpgS;Rmar_0502), EC 2.4.1.217 - Rhodothermus marinus DSM 4252; GenBank AAP74552.1; UniProt D0MEV4, Q6WSQ4
mannosyl-3-phosphoglycerate synthase (MpgS;TTC0588), EC 2.4.1.217 - Thermus thermophilus HB27; GenBank AAO43097.1; UniProt Q72K30, Q84B24; PDB 2WVK, 2WVL, 2WVM